# Glycerophospholipid metabolism - Actimicrobium sp. CCC2.4
KEGG pathway actb00564
Organism: Actimicrobium sp. CCC2.4 (Prokaryotes > Bacteria > Betaproteobacteria > Actimicrobium)
Projected from a reference pathway through KEGG orthologs, so not all of it need apply to this organism.
Class: Metabolism > Lipid metabolism

## Phosphatidylethanolamine (PE) biosynthesis, PA => PS => PE (module M00093, complete in this genome)
Step 1: Phosphatidate => CDP-diacylglycerol. CTP + Phosphatidate <=> Diphosphate + CDP-diacylglycerol (R01799, EC 2.7.7.41). Catalysed by phosphatidate cytidylyltransferase: RHM62_09260.
Step 2: CDP-diacylglycerol => Phosphatidylserine. CDP-diacylglycerol + L-Serine <=> CMP + Phosphatidylserine (R01800, EC 2.7.8.8). Catalysed by CDP-diacylglycerol---serine O-phosphatidyltransferase: pssA (RHM62_08235), RHM62_13390.
Step 3: Phosphatidylserine => Phosphatidylethanolamine. Phosphatidylserine <=> Phosphatidylethanolamine + CO2 (R02055, EC 4.1.1.65). Catalysed by phosphatidylserine decarboxylase: asd (RHM62_16740).

## Further reactions
* 1,2-Diacyl-sn-glycerol => Phosphatidate. ATP + 1,2-Diacyl-sn-glycerol <=> ADP + Phosphatidate (R02240, EC 2.7.1.107). Catalysed by diacylglycerol kinase (ATP): RHM62_06925.
* Phosphatidylcholine => 1-Acyl-sn-glycero-3-phosphocholine. Phosphatidylcholine + H2O <=> 1-Acyl-sn-glycero-3-phosphocholine + Fatty acid (R01315, EC 3.1.1.4). Catalysed by phospholipase A1/A2: RHM62_16230.
* Phosphatidylcholine => 2-Acyl-sn-glycero-3-phosphocholine. Phosphatidylcholine + H2O <=> 2-Acyl-sn-glycero-3-phosphocholine + Fatty acid (R01316, EC 3.1.1.32). Catalysed by phospholipase A1/A2: RHM62_16230.
* sn-Glycero-3-phosphocholine => sn-Glycerol 3-phosphate + Choline. sn-Glycero-3-phosphocholine + H2O <=> Choline + sn-Glycerol 3-phosphate (R01030, EC 3.1.4.46). Catalysed by glycerophosphoryl diester phosphodiesterase: ugpQ (RHM62_16680).
* sn-Glycerol 3-phosphate <=> Glycerone phosphate. sn-Glycerol 3-phosphate + NAD+ <=> Glycerone phosphate + NADH + H+ (R00842, EC 1.1.1.94). Catalysed by glycerol-3-phosphate dehydrogenase (NAD(P)+): RHM62_03055.
* 1-Acyl-sn-glycerol 3-phosphate => Phosphatidate. Phosphatidate + CoA <=> 1-Acyl-sn-glycerol 3-phosphate + Acyl-CoA (R02241, EC 2.3.1.51). Catalysed by 1-acyl-sn-glycerol-3-phosphate acyltransferase: RHM62_04995, RHM62_05400.
* sn-Glycerol 3-phosphate <=> Glycerone phosphate. sn-Glycerol 3-phosphate + NADP+ <=> Glycerone phosphate + NADPH + H+ (R00844, EC 1.1.1.94). Catalysed by glycerol-3-phosphate dehydrogenase (NAD(P)+): RHM62_03055.
* sn-Glycerol 3-phosphate <=> Glycerone phosphate. sn-Glycerol 3-phosphate + FAD <=> Glycerone phosphate + FADH2 (R00848, EC 1.1.5.3). Catalysed by glycerol-3-phosphate dehydrogenase: glpD (RHM62_07295).
* sn-Glycerol 3-phosphate => 1-Acyl-sn-glycerol 3-phosphate. Acyl phosphate + sn-Glycerol 3-phosphate <=> 1-Acyl-sn-glycerol 3-phosphate + Orthophosphate (R12241, EC 2.3.1.275). Catalysed by acyl phosphate:glycerol-3-phosphate acyltransferase: plsY (RHM62_18750).
* Phosphatidylserine => 2-Acyl-sn-glycero-3-phosphoserine. Phosphatidylserine + H2O <=> 2-Acyl-sn-glycero-3-phosphoserine + Fatty acid (R04034, EC 3.1.1.32). Catalysed by phospholipase A1/A2: RHM62_16230.
* Ethanolamine <=> Acetaldehyde. Ethanolamine <=> Acetaldehyde + Ammonia (R00749, EC 4.3.1.7). Catalysed by ethanolamine ammonia-lyase large subunit: RHM62_01315; ethanolamine ammonia-lyase small subunit: eutC (RHM62_01310).
* Phosphatidylethanolamine => 1-Acyl-sn-glycero-3-phosphoethanolamine. Phosphatidylethanolamine + H2O <=> 1-Acyl-sn-glycero-3-phosphoethanolamine + Fatty acid (R02053, EC 3.1.1.4). Catalysed by phospholipase A1/A2: RHM62_16230.
* sn-Glycero-3-phosphoethanolamine => Ethanolamine + sn-Glycerol 3-phosphate. sn-Glycero-3-phosphoethanolamine + H2O <=> Ethanolamine + sn-Glycerol 3-phosphate (R01470, EC 3.1.4.46). Catalysed by glycerophosphoryl diester phosphodiesterase: ugpQ.
* Phosphatidylethanolamine => 2-Acyl-sn-glycero-3-phosphoethanolamine. Phosphatidylethanolamine + H2O <=> 2-Acyl-sn-glycero-3-phosphoethanolamine + Fatty acid (R02054, EC 3.1.1.32). Catalysed by phospholipase A1/A2: RHM62_16230.
* CDP-diacylglycerol => Phosphatidylglycerophosphate. CDP-diacylglycerol + sn-Glycerol 3-phosphate <=> CMP + Phosphatidylglycerophosphate (R01801, EC 2.7.8.5). Catalysed by CDP-diacylglycerol---glycerol-3-phosphate 3-phosphatidyltransferase: pgsA (RHM62_08695).
* Phosphatidylglycerophosphate => Phosphatidylglycerol. Phosphatidylglycerophosphate + H2O <=> Phosphatidylglycerol + Orthophosphate (R02029, EC 3.1.3.27). Catalysed by phosphatidylglycerophosphatase A: RHM62_16465.
* Phosphatidylglycerol => Cardiolipin. 2 Phosphatidylglycerol <=> Cardiolipin + Glycerol (R07390, EC 2.7.8.-). Catalysed by cardiolipin synthase A/B: RHM62_04145, cls (RHM62_10835), RHM62_14290.
* Phosphatidylglycerol => Cardiolipin. Phosphatidylglycerol + Phosphatidylethanolamine <=> Cardiolipin + Ethanolamine (R11062, EC 2.7.8.-). Catalysed by cardiolipin synthase C: RHM62_01375.

## Modules complete in this genome
* Phosphatidylethanolamine (PE) biosynthesis, PA => PS => PE (M00093)
